Purine biosynthesis in Halanaeroarchaeum sulfurireducens HSR2

Genome GCF_001011115.1 (Euryarchaeota); 16 of 20 orthologous groups present.

- PurF, Glutamine phosphoribosylpyrophosphate amidotransferase (COG0034; EC 2.4.2.14): HLASF_RS06860 (WP_050048615.1, 488 aa)
- PurD, Phosphoribosylamine-glycine ligase (COG0151; EC 6.3.4.13): HLASF_RS07645 (WP_050048750.1, 427 aa)
- PurL1, Phosphoribosylformylglycinamidine (FGAM) synthase, synthetase domain (COG0046; EC 6.3.5.3): HLASF_RS06370 (WP_050048521.1, 704 aa)
- PurL2, Phosphoribosylformylglycinamidine (FGAM) synthase, glutamine amidotransferase domain (COG0047; EC 6.3.5.3): HLASF_RS09490 (WP_050049088.1, 223 aa)
- PurS, Phosphoribosylformylglycinamidine (FGAM) synthase, PurS subunit (COG1828; EC 6.3.5.3): HLASF_RS09485 (WP_050049087.1, 83 aa)
- PurM, Phosphoribosylaminoimidazole (AIR) synthetase (COG0150; EC 6.3.3.1): HLASF_RS07310 (WP_050048693.1, 326 aa)
- PurK, Phosphoribosylaminoimidazole carboxylase (NCAIR synthetase) (COG0026; EC 6.3.4.18): HLASF_RS05975 (WP_050048448.1, 380 aa)
- PurE, Phosphoribosylcarboxyaminoimidazole (NCAIR) mutase (COG0041; EC 5.4.99.18): HLASF_RS05970 (WP_050048447.1, 210 aa)
- PurC, Phosphoribosylaminoimidazole-succinocarboxamide (SAICAR) synthase (COG0152; EC 6.3.2.6): HLASF_RS09480 (WP_050049086.1, 339 aa)
- PurB, Adenylosuccinate lyase (COG0015; EC 4.3.2.2): HLASF_RS03475 (WP_050047999.1, 460 aa)
- PurH, Phosphoribosylaminoimidazolecarboxamide formyltransferase (AICAR transformylase) (COG0138; EC 2.1.2.3): HLASF_RS03470 (WP_050047998.1, 536 aa)
- PurO, Archaeal IMP cyclohydrolase (COG3363; EC 3.5.4.10): HLASF_RS00050 (WP_050047384.1, 190 aa)
- PurA, Adenylosuccinate synthase (COG0104; EC 6.3.4.4): HLASF_RS06285 (WP_050048505.1, 437 aa)
- GuaB, IMP dehydrogenase/GMP reductase (COG0516; EC 1.1.1.205): HLASF_RS07575 (WP_050048738.1, 500 aa)
- GuaA1, GMP synthase, glutamine amidotransferase domain (COG0518; EC 6.3.5.2): HLASF_RS02745 (WP_050047865.1, 183 aa), HLASF_RS04795 (WP_050049334.1, 239 aa), HLASF_RS10145 (WP_050049201.1, 226 aa)
- GuaA2, GMP synthase, PP-ATPase domain/subunit (COG0519; EC 6.3.5.2): HLASF_RS09205 (WP_050049037.1, 305 aa)
Not found in this genome: PurN (COG0299), PurT (COG0027), PurU (COG0788), PurP (COG1759)
